Organism: Pichia kudriavzevii. Proteins placed by automatic annotation (unreviewed entries).

Sub-pathway: chorismate from D-erythrose 4-phosphate and phosphoenolpyruvate
Step 6 of 7: 3-phosphoshikimate 1-carboxyvinyltransferase (EC 2.5.1.19); 3-dehydroquinate synthase (EC 4.2.3.4); 3-dehydroquinate dehydratase (EC 4.2.1.10); shikimate dehydrogenase (NADP(+)) (EC 1.1.1.25); shikimate kinase (EC 2.7.1.71). Genes: C5L36_0A08410 (A0A2U9QYY8)
  3-phosphoshikimate + phosphoenolpyruvate = 5-O-(1-carboxyvinyl)-3-phosphoshikimate + phosphate [RHEA:21256]
  7-phospho-2-dehydro-3-deoxy-D-arabino-heptonate = 3-dehydroquinate + phosphate [RHEA:21968]
  3-dehydroquinate = 3-dehydroshikimate + H2O [RHEA:21096]
  shikimate + NADP(+) = 3-dehydroshikimate + NADPH + H(+) [RHEA:17737]
  shikimate + ATP = 3-phosphoshikimate + ADP + H(+) [RHEA:13121]
Step 7 of 7: chorismate synthase (EC 4.2.3.5). Genes: C5L36_0A01580 (A0A099P6T6)
  5-O-(1-carboxyvinyl)-3-phosphoshikimate = chorismate + phosphate [RHEA:21020]

Pathway: chorismate biosynthesis (metabolic intermediate biosynthesis) in Pichia kudriavzevii.
